Organism: Mus musculus (translated from human by orthology)
Evidence: text mining, prediction, high-throughput screens or automatic expansion of pathway diagrams; not curated as such by hand

Text-mined or predicted regulation:
1. E2f4 (Transcription factor E2F4) regulates transcription of [this gene product] [HTRIdb, PAZAR, DoRothEA confidence D; PMID 17531812]
2. Transcription factors without a cited paper, each regulates transcription of [this gene product]: Cebpz, Tgif2 [ReMap, DoRothEA confidence D]; Elf1, Hsf1, Ppargc1a [ENCODE-proximal]; Ets1, Fos, Hnf4a, Znf263 [PAZAR, DoRothEA confidence D]; Nfya, Nfyb [ENCODE-proximal, ReMap, DoRothEA confidence D]

Target: Mrpl18
Identifier: Q9CQL5
Protein name: Large ribosomal subunit protein uL18m